Pathway: Fluorobenzoate degradation - Pedobacter mucosus
KEGG pathway pmuo00364
Organism: Pedobacter mucosus (Prokaryotes > Bacteria > Bacteroidota > Pedobacter)
Projected from a reference pathway through KEGG orthologs, so not all of it need apply to this organism.
Class: Metabolism > Xenobiotics biodegradation and metabolism

Reactions
* 5-Fluoromuconolactone => 2-Maleylacetate. 5-Fluoromuconolactone + H2O <=> 2-Maleylacetate + Hydrofluoric acid (R08120, EC 3.1.1.45). Catalysed by carboxymethylenebutenolidase: LOK61_10445.
* 4-Fluoromuconolactone => 2-Maleylacetate. 4-Fluoromuconolactone + H2O <=> 2-Maleylacetate + Hydrofluoric acid (R08121, EC 3.1.1.45). Catalysed by carboxymethylenebutenolidase: LOK61_10445.
